Organism: Brassica rapa
Source: MapMan bin assignment (PLAZA 5.0)

Genes assigned to this bin (3):
- BraA02t04941Z
- BraA03t09707Z
- BraA10t44907Z

MapMan bin: Cellular respiration > oxidative phosphorylation > NADH dehydrogenase complex > non-core modules > alpha subcomplex > component NDUFA7
Identifier: 2.4.1.4.1.6
Parent bin: Cellular respiration > oxidative phosphorylation > NADH dehydrogenase complex > non-core modules > alpha subcomplex
